L-rhamnose degradation II in Penicillium solitum
Subsystem of Psolitum (Penicillium-GEMs), a genome-scale metabolic model of Penicillium solitum. It holds 3 reactions and 4 genes.
The model file names no subsystems; reactions are grouped by the subsystem or pathway that their identifiers have in BiGG, VMH, KEGG or MetaCyc, so a group may be only a fragment of its pathway.

reaction | equation | compartment | EC | gene rule | PMID
L-RHAMNONATE-DEHYDRATASE-RXN: no name ENZRXN-18748 | L-rhamnonate -> 2-dehydro-3-deoxy-L-rhamnonate + H2O | CCO-CYTOSOL | - | PENSP10T00000000610 | -
RXN0-5433: no name ENZRXN-18752 | 2-dehydro-3-deoxy-L-rhamnonate <-> (S)-lactaldehyde + pyruvate | CCO-CYTOSOL | - | PENSP10T00000003879 or PENSP10T00000010110 | -
L-RHAMNOSE-1-DEHYDROGENASE-RXN: no name ENZRXN-18728 | L-rhamnofuranose + NAD+ -> H+ + NADH + L-rhamnono-1,4-lactone | CCO-CYTOSOL | - | PENSP10T00000003626 | -